A KEGG organism pathway
Organism: Prosthecochloris aestuarii (Prokaryotes > Bacteria > Chlorobiota > Prosthecochloris)
Projected from a reference pathway through KEGG orthologs, so not all of it need apply to this organism.

Genes
  Paes_2044: preprotein translocase, SecY subunit [K03076]
  Paes_0282: preprotein translocase, SecE subunit [K03073]
  Paes_0822: preprotein translocase, SecG subunit [K03075]
  Paes_0013: protein-export membrane protein SecF [K03074]
  Paes_0012: protein-export membrane protein SecD [K12257]
  Paes_2112: preprotein translocase, YajC subunit [K03210]
  Paes_2335: 60 kDa inner membrane insertion protein [K03217]
  Paes_0997: preprotein translocase, SecA subunit [K03070; EC 7.4.2.8]
  Paes_1014: signal recognition particle protein [K03106; EC 3.6.5.4]
  Paes_0333: signal recognition particle-docking protein FtsY [K03110]
  Paes_0115: arsenite-activated ATPase ArsA [K01551; EC 7.3.2.7, 7.3.-.-]
  Paes_0222: arsenite-activated ATPase ArsA [K01551; EC 7.3.2.7, 7.3.-.-]
  Paes_1353: arsenite-activated ATPase ArsA [K01551; EC 7.3.2.7, 7.3.-.-]
  Paes_1679: arsenite-activated ATPase ArsA [K01551; EC 7.3.2.7, 7.3.-.-]
  Paes_1958: arsenite-activated ATPase ArsA [K01551; EC 7.3.2.7, 7.3.-.-]
  Paes_1962: arsenite-activated ATPase ArsA [K01551; EC 7.3.2.7, 7.3.-.-]
  Paes_0539: twin-arginine translocation protein, TatA/E family subunit [K03116]
  Paes_1191: Sec-independent protein translocase, TatC subunit [K03118]
  Paes_1568: signal peptidase I [K03100; EC 3.4.21.89]
  Paes_1655: lipoprotein signal peptidase [K03101; EC 3.4.23.36]

The pathway described above: Protein export - Prosthecochloris aestuarii
KEGG pathway paa03060
Class: Genetic Information Processing > Folding, sorting and degradation

The protein export is the active transport of proteins from the cytoplasm to the exterior of the cell, or to the periplasmic compartment in Gram-negative bacteria. The sec dependent pathway is the general protein export system that transports newly synthesized proteins into or across the cell membrane. The translocation channel is formed from a conserved trimeric membrane protein complex, called the Sec61/SecY complex. The twin-arginine translocation (Tat) pathway is another protein transport system that transports folded proteins in bacteria, archaea, and chloroplasts. Many Tat systems comprise three functionally different membrane proteins, TatA, TatB, and TatC, but TatA and TatE seem to have overlapping functions, with TatA having by far the more important role.
